Protein export - Desulfosporosinus meridiei
KEGG pathway dmi03060
Organism: Desulfosporosinus meridiei (Prokaryotes > Bacteria > Clostridia > Desulfosporosinus)
Projected from a reference pathway through KEGG orthologs, so not all of it need apply to this organism.
Class: Genetic Information Processing > Folding, sorting and degradation

The protein export is the active transport of proteins from the cytoplasm to the exterior of the cell, or to the periplasmic compartment in Gram-negative bacteria. The sec dependent pathway is the general protein export system that transports newly synthesized proteins into or across the cell membrane. The translocation channel is formed from a conserved trimeric membrane protein complex, called the Sec61/SecY complex. The twin-arginine translocation (Tat) pathway is another protein transport system that transports folded proteins in bacteria, archaea, and chloroplasts. Many Tat systems comprise three functionally different membrane proteins, TatA, TatB, and TatC, but TatA and TatE seem to have overlapping functions, with TatA having by far the more important role.

## Genes
* Desmer_0266: protein translocase subunit secY/sec61 alpha [K03076]
* Desmer_0232: preprotein translocase, SecE subunit [K03073]
* Desmer_4495: protein translocase, SecG subunit [K03075]
* Desmer_0933: protein-export membrane protein, SecD/SecF family [K03072]
* Desmer_0934: protein translocase subunit secF [K03074]
* Desmer_0930: protein translocase subunit yajC [K03210]
* Desmer_4664: preprotein translocase subunit YidC [K03217]
* Desmer_4532: protein translocase subunit secA [K03070; EC 7.4.2.8]
* Desmer_3734: signal recognition particle subunit FFH/SRP54 (srp54) [K03106; EC 3.6.5.4]
* Desmer_0019: Bacterial signal recognition particle RNA [K01983]
* Desmer_3739: signal recognition particle-docking protein FtsY [K03110]
* Desmer_1988: arsenite-activated ATPase ArsA [K01551; EC 7.3.2.7, 7.3.-.-]
* Desmer_1201: Sec-independent protein secretion pathway component [K03116]
* Desmer_1228: twin arginine-targeting protein translocase, TatA/E family [K03116]
* Desmer_1200: twin arginine targeting protein translocase subunit TatC [K03118]
* Desmer_2463: signal peptidase I [K03100; EC 3.4.21.89]
* Desmer_3727: signal peptidase I [K03100; EC 3.4.21.89]
* Desmer_4214: signal peptidase I [K03100; EC 3.4.21.89]
* Desmer_3817: signal peptidase II [K03101; EC 3.4.23.36]
* Desmer_2137: signal peptidase I [K13280; EC 3.4.21.89]
* Desmer_4134: putative transcriptional regulator [K13280; EC 3.4.21.89]
